Cationic antimicrobial peptide (CAMP) resistance - Caldicellulosiruptor changbaiensis
KEGG pathway ccha01503
Organism: Caldicellulosiruptor changbaiensis (Prokaryotes > Bacteria > other Bacillota > Caldicellulosiruptor)
Derived from the reference map by orthology, which does not show that the pathway is active here.
Class: Human Diseases > Drug resistance: antimicrobial

## Genes
  ELD05_02145: cell wall hydrolase [K01448; EC 3.5.1.28]
  ELD05_08775: AMIN domain-containing protein [K01448; EC 3.5.1.28]
  ELD05_08865: N-acetylmuramoyl-L-alanine amidase [K01448; EC 3.5.1.28]
  ELD05_04570: trypsin-like serine protease [K04771; EC 3.4.21.107]
  ELD05_06150: PDZ domain-containing protein [K04771; EC 3.4.21.107]
